Prephenate biosynthesis in Kibdelosporangium phytohabitans

Class: Metabolic intermediate biosynthesis. Proteins placed by automatic annotation (unreviewed entries).

Other members. Genes: AOZ06_34165 (A0A0N9I902)
